Organism: Cellulomonas xylanilytica. Proteins placed by automatic annotation (unreviewed entries).

Sub-pathway: L-histidine from 5-phospho-alpha-D-ribose 1-diphosphate
Step 1 of 9: ATP phosphoribosyltransferase (EC 2.4.2.17). Genes: hisG (CXY01_05280, A0A510UZC0)
  1-(5-phospho-beta-D-ribosyl)-ATP + diphosphate = 5-phospho-alpha-D-ribose 1-diphosphate + ATP [RHEA:18473]
Step 2 of 9: phosphoribosyl-ATP diphosphatase (EC 3.6.1.31). Genes: hisE (CXY01_05270, A0A510UZD9)
  1-(5-phospho-beta-D-ribosyl)-ATP + H2O = 1-(5-phospho-beta-D-ribosyl)-5'-AMP + diphosphate + H(+) [RHEA:22828]
Step 3 of 9: phosphoribosyl-AMP cyclohydrolase (EC 3.5.4.19); phosphoribosyl-ATP diphosphatase (EC 3.6.1.31). Genes: hisI (CXY01_16640, A0A510V2N5)
  1-(5-phospho-beta-D-ribosyl)-5'-AMP + H2O = 1-(5-phospho-beta-D-ribosyl)-5-[(5-phospho-beta-D-ribosylamino)methylideneamino]imidazole-4-carboxamide [RHEA:20049]
  1-(5-phospho-beta-D-ribosyl)-ATP + H2O = 1-(5-phospho-beta-D-ribosyl)-5'-AMP + diphosphate + H(+) [RHEA:22828]
Step 4 of 9: 1-(5-phosphoribosyl)-5-[(5-phosphoribosylamino)methylideneamino]imidazole-4-carboxamide isomerase (EC 5.3.1.16). Genes: hisA (CXY01_11140, A0A510V114)
  1-(5-phospho-beta-D-ribosyl)-5-[(5-phospho-beta-D-ribosylamino)methylideneamino]imidazole-4-carboxamide = 5-[(5-phospho-1-deoxy-D-ribulos-1-ylimino)methylamino]-1-(5-phospho-beta-D-ribosyl)imidazole-4-carboxamide [RHEA:15469]
Step 5 of 9: imidazole glycerol-phosphate synthase (EC 4.3.2.10). Genes: hisF (CXY01_36660, A0A510V8P9)
  5-[(5-phospho-1-deoxy-D-ribulos-1-ylimino)methylamino]-1-(5-phospho-beta-D-ribosyl)imidazole-4-carboxamide + L-glutamine = D-erythro-1-(imidazol-4-yl)glycerol 3-phosphate + 5-amino-1-(5-phospho-beta-D-ribosyl)imidazole-4-carboxamide + L-glutamate + H(+) [RHEA:24793]
Step 5 of 9: imidazole glycerol-phosphate synthase (EC 4.3.2.10); glutaminase (EC 3.5.1.2). Genes: hisH (CXY01_36650, A0A510VDD2)
  5-[(5-phospho-1-deoxy-D-ribulos-1-ylimino)methylamino]-1-(5-phospho-beta-D-ribosyl)imidazole-4-carboxamide + L-glutamine = D-erythro-1-(imidazol-4-yl)glycerol 3-phosphate + 5-amino-1-(5-phospho-beta-D-ribosyl)imidazole-4-carboxamide + L-glutamate + H(+) [RHEA:24793]
  L-glutamine + H2O = L-glutamate + NH4(+) [RHEA:15889]
Step 6 of 9: imidazoleglycerol-phosphate dehydratase (EC 4.2.1.19). Genes: hisB (CXY01_11170, A0A510V120)
  D-erythro-1-(imidazol-4-yl)glycerol 3-phosphate = 3-(imidazol-4-yl)-2-oxopropyl phosphate + H2O [RHEA:11040]
Step 7 of 9: histidinol-phosphate transaminase (EC 2.6.1.9). Genes: hisC (CXY01_11180, A0A510V159)
  L-histidinol phosphate + 2-oxoglutarate = 3-(imidazol-4-yl)-2-oxopropyl phosphate + L-glutamate [RHEA:23744]
Step 8 of 9: histidinol-phosphatase (EC 3.1.3.15). Genes: hisN (CXY01_33440, A0A510V7J1)
  L-histidinol phosphate + H2O = L-histidinol + phosphate [RHEA:14465]
Step 9 of 9: histidinol dehydrogenase (EC 1.1.1.23). Genes: hisD (CXY01_11220, A0A510V128)
  L-histidinol + 2 NAD(+) + H2O = L-histidine + 2 NADH + 3 H(+) [RHEA:20641]

Pathway: L-histidine biosynthesis (amino-acid biosynthesis) in Cellulomonas xylanilytica.
